Organism: Micromonas commoda
Source: MapMan bin assignment (PLAZA 5.0)

Genes assigned to this bin (1):
- MCO14G508

MapMan bin: Protein biosynthesis > ribosome biogenesis > large ribosomal subunit (LSU) > LSU processome > pre-60S ribosomal subunit nuclear export > ATP-dependent export factor (MDN1)
Identifier: 17.1.2.2.2.4
Parent bin: Protein biosynthesis > ribosome biogenesis > large ribosomal subunit (LSU) > LSU processome > pre-60S ribosomal subunit nuclear export
